# Solute transport > carrier-mediated transport > APC superfamily > AAAP family > amino acid transporter (AAP)

Organism: Spirodela polyrhiza
Source: MapMan bin assignment (MapMan store resource 545)

Genes assigned to this bin (7):
spipo12g0022700, spipo24g0002900, spipo4g0097700, spipo10g0030000, spipo7g0040500, spipo12g0022500, spipo7g0053700

Identifier: 24.2.3.4.1
Parent bin: Solute transport > carrier-mediated transport > APC superfamily > AAAP family
